Nicotinate and nicotinamide metabolism - Legionella sainthelensi
KEGG pathway lsh00760
Organism: Legionella sainthelensi (Prokaryotes > Bacteria > other Gammaproteobacteria > Legionella)
Projected from a reference pathway through KEGG orthologs, so not all of it need apply to this organism.
Class: Metabolism > Metabolism of cofactors and vitamins

NAD biosynthesis, aspartate => quinolinate => NAD (module M00115, complete in this genome)
1) L-Aspartate => Iminoaspartate. L-Aspartate + Oxygen <=> Iminoaspartate + Hydrogen peroxide (R00481, EC 1.4.3.16). Catalysed by L-aspartate oxidase: nadB (CAB17_15660).
2) Iminoaspartate => Quinolinate. Quinolinate + 2 H2O + Orthophosphate <=> Iminoaspartate + Glycerone phosphate (R04292, EC 2.5.1.72). Catalysed by quinolinate synthase: nadA (CAB17_15665).
3) Quinolinate => Nicotinate D-ribonucleotide. Nicotinate D-ribonucleotide + Diphosphate + CO2 <=> Quinolinate + 5-Phospho-alpha-D-ribose 1-diphosphate (R03348, EC 2.4.2.19). Catalysed by nicotinate-nucleotide pyrophosphorylase (carboxylating): nadC (CAB17_15640).
4) Nicotinate D-ribonucleotide <=> Deamino-NAD+. ATP + Nicotinate D-ribonucleotide <=> Diphosphate + Deamino-NAD+ (R03005, EC 2.7.7.18). Catalysed by nicotinate-nucleotide adenylyltransferase: CAB17_16975.
5) Deamino-NAD+ => NAD+. ATP + Deamino-NAD+ + L-Glutamine + H2O <=> AMP + Diphosphate + NAD+ + L-Glutamate (R00257, EC 6.3.5.1). Catalysed by NAD+ synthase (glutamine-hydrolysing): CAB17_08500.

Further reactions
- Succinate semialdehyde => Succinate. Succinate semialdehyde + NAD+ + H2O <=> Succinate + NADH + H+ (R00713, EC 1.2.1.16). Catalysed by succinate-semialdehyde dehydrogenase / glutarate-semialdehyde dehydrogenase: CAB17_13110.
- Succinate semialdehyde => Succinate. Succinate semialdehyde + NADP+ + H2O <=> Succinate + NADPH + H+ (R00714, EC 1.2.1.16, 1.2.1.79). Catalysed by succinate-semialdehyde dehydrogenase / glutarate-semialdehyde dehydrogenase: CAB17_13110.
- Nicotinate D-ribonucleotide <=> Nicotinate. Nicotinate D-ribonucleotide + Diphosphate + ADP + Orthophosphate <=> Nicotinate + 5-Phospho-alpha-D-ribose 1-diphosphate + ATP + H2O + H+ (R01724, EC 6.3.4.21). Catalysed by nicotinate phosphoribosyltransferase: CAB17_08245.
- Nicotinate D-ribonucleotide => Nicotinate D-ribonucleoside. Nicotinate D-ribonucleotide + H2O <=> Nicotinate D-ribonucleoside + Orthophosphate (R03346, EC 3.1.3.5). Catalysed by 5'/3'-nucleotidase: surE (CAB17_09915).
- Nicotinate D-ribonucleoside <=> Nicotinate. Nicotinate D-ribonucleoside + Orthophosphate <=> Nicotinate + alpha-D-Ribose 1-phosphate + H+ (R02295, EC 2.4.2.1). Catalysed by purine-nucleoside phosphorylase: CAB17_13200.
- Deamino-NAD+ => Nicotinate D-ribonucleotide. Deamino-NAD+ + H2O <=> AMP + Nicotinate D-ribonucleotide (R03004, EC 3.6.1.22). Catalysed by NAD+ diphosphatase: CAB17_01640.
- Nicotinamide => Nicotinate. Nicotinamide + H2O <=> Nicotinate + Ammonia (R01268, EC 3.5.1.19). Catalysed by nicotinamidase/pyrazinamidase: CAB17_08240.
- NAD+ => Nicotinamide D-ribonucleotide. NAD+ + H2O <=> AMP + Nicotinamide D-ribonucleotide (R00103, EC 3.6.1.22). Catalysed by NAD+ diphosphatase: CAB17_01640.
- Nicotinamide D-ribonucleotide <=> NAD+. ATP + Nicotinamide D-ribonucleotide <=> Diphosphate + NAD+ (R00137, EC 2.7.7.18). Catalysed by nicotinate-nucleotide adenylyltransferase: CAB17_16975.
- NAD+ => NADP+. ATP + NAD+ <=> ADP + NADP+ (R00104, EC 2.7.1.23). Catalysed by NAD+ kinase: CAB17_05315.
- NAD+ <=> NADP+. NADPH + NAD+ + H+ <=> NADP+ + NADH + H+ (R13176, EC 7.1.1.1). Catalysed by proton-translocating NAD(P)+ transhydrogenase subunit alpha: CAB17_02555, CAB17_17640, CAB17_17645; proton-translocating NAD(P)+ transhydrogenase subunit beta: CAB17_17650.
- Nicotinamide D-ribonucleotide => Nicotinate D-ribonucleotide. Nicotinamide D-ribonucleotide + H2O <=> Nicotinate D-ribonucleotide + Ammonia (R02322, EC 3.5.1.42). Catalysed by nicotinamide-nucleotide amidase: CAB17_09775.
- Nicotinamide D-ribonucleotide => Nicotinamide-beta-riboside. Nicotinamide D-ribonucleotide + H2O <=> Nicotinamide-beta-riboside + Orthophosphate (R02323, EC 3.1.3.5). Catalysed by 5'/3'-nucleotidase: surE.
- Nicotinamide-beta-riboside <=> Nicotinamide. Nicotinamide-beta-riboside + Orthophosphate <=> Nicotinamide + alpha-D-Ribose 1-phosphate (R02294, EC 2.4.2.1). Catalysed by purine-nucleoside phosphorylase: CAB17_13200.

Modules complete in this genome
- NAD biosynthesis, aspartate => quinolinate => NAD (M00115)
